Histidine metabolism - Oenococcus sp. UCMA 16435
KEGG pathway oen00340
Organism: Oenococcus sp. UCMA 16435 (Prokaryotes > Bacteria > Bacilli > Oenococcus)
Projected from a reference pathway through KEGG orthologs, so not all of it need apply to this organism.
Class: Metabolism > Amino acid metabolism

Histidine biosynthesis, PRPP => histidine (module M00026, partly present)
Step 1: 5-Phospho-alpha-D-ribose 1-diphosphate <=> 1-(5-Phospho-D-ribosyl)-ATP. 1-(5-Phospho-D-ribosyl)-ATP + Diphosphate <=> ATP + 5-Phospho-alpha-D-ribose 1-diphosphate (R01071, EC 2.4.2.17). Catalysed by ATP phosphoribosyltransferase: DSM07_00785; ATP phosphoribosyltransferase regulatory subunit: DSM07_00790.
Step 2: 1-(5-Phospho-D-ribosyl)-ATP => Phosphoribosyl-AMP. 1-(5-Phospho-D-ribosyl)-ATP + H2O <=> Phosphoribosyl-AMP + Diphosphate (R04035, EC 3.6.1.31). Catalysed by phosphoribosyl-ATP pyrophosphohydrolase: hisE (DSM07_00750).
Step 3: Phosphoribosyl-AMP => 5-(5-Phospho-D-ribosylaminoformimino)-1-(5-phosphoribosyl)-imidazole-4-carboxamide. Phosphoribosyl-AMP + H2O <=> 5-(5-Phospho-D-ribosylaminoformimino)-1-(5-phosphoribosyl)-imidazole-4-carboxamide (R04037, EC 3.5.4.19). Catalysed by phosphoribosyl-AMP cyclohydrolase: hisI (DSM07_00755).
Step 4: 5-(5-Phospho-D-ribosylaminoformimino)-1-(5-phosphoribosyl)-imidazole-4-carboxamide <=> N-(5'-Phospho-D-1'-ribulosylformimino)-5-amino-1-(5''-phospho-D-ribosyl)-4-imidazolecarboxamide (R04640, EC 5.3.1.16). Catalysed by phosphoribosylformimino-5-aminoimidazole carboxamide ribotide isomerase: hisA (DSM07_00765).
Step 5: N-(5'-Phospho-D-1'-ribulosylformimino)-5-amino-1-(5''-phospho-D-ribosyl)-4-imidazolecarboxamide => D-erythro-1-(Imidazol-4-yl)glycerol 3-phosphate. N-(5'-Phospho-D-1'-ribulosylformimino)-5-amino-1-(5''-phospho-D-ribosyl)-4-imidazolecarboxamide + L-Glutamine <=> D-erythro-1-(Imidazol-4-yl)glycerol 3-phosphate + 1-(5'-Phosphoribosyl)-5-amino-4-imidazolecarboxamide + L-Glutamate (R04558, EC 4.3.2.10). Catalysed by imidazole glycerol-phosphate synthase subunit HisF: hisF (DSM07_00760); imidazole glycerol-phosphate synthase subunit HisH: hisH (DSM07_00770).
Step 6: D-erythro-1-(Imidazol-4-yl)glycerol 3-phosphate => 3-(Imidazol-4-yl)-2-oxopropyl phosphate. D-erythro-1-(Imidazol-4-yl)glycerol 3-phosphate <=> 3-(Imidazol-4-yl)-2-oxopropyl phosphate + H2O (R03457, EC 4.2.1.19). Catalysed by imidazoleglycerol-phosphate dehydratase: hisB (DSM07_00775).
Step 7: 3-(Imidazol-4-yl)-2-oxopropyl phosphate <=> L-Histidinol phosphate. L-Histidinol phosphate + 2-Oxoglutarate <=> 3-(Imidazol-4-yl)-2-oxopropyl phosphate + L-Glutamate (R03243, EC 2.6.1.9). Catalysed by histidinol-phosphate aminotransferase: hisC (DSM07_00745).
Step 8: L-Histidinol phosphate => L-Histidinol. L-Histidinol phosphate + H2O <=> L-Histidinol + Orthophosphate (R03013, EC 3.1.3.15). Catalysed by histidinol-phosphatase (PHP family): hisJ (DSM07_00795).
Step 9: L-Histidinol => L-Histidinal. Reaction R03012. No gene is listed for this step.
Step 10: L-Histidinal => L-Histidine. Reaction R01163. No gene is listed for this step.
